Purine metabolism - Cnuibacter physcomitrellae
KEGG pathway cphy00230
Organism: Cnuibacter physcomitrellae (Prokaryotes > Bacteria > Actinomycetota > Cnuibacter)
Genes are placed on KEGG's reference pathway by orthology. The organism may not use every step.
Class: Metabolism > Nucleotide metabolism

## De novo purine biosynthesis, PRPP + glutamine => IMP (module M00048, complete in this genome)
1) 5-Phospho-alpha-D-ribose 1-diphosphate + L-Glutamine => 5-Phosphoribosylamine. 5-Phosphoribosylamine + Diphosphate + L-Glutamate <=> L-Glutamine + 5-Phospho-alpha-D-ribose 1-diphosphate + H2O (R01072, EC 2.4.2.14). Catalysed by amidophosphoribosyltransferase: B5808_14840.
2) 5-Phosphoribosylamine => 5'-Phosphoribosylglycinamide. ATP + 5-Phosphoribosylamine + Glycine <=> ADP + Orthophosphate + 5'-Phosphoribosylglycinamide (R04144, EC 6.3.4.13). Catalysed by phosphoribosylamine---glycine ligase: B5808_14650.
3) 5'-Phosphoribosylglycinamide => 5'-Phosphoribosyl-N-formylglycinamide. 10-Formyltetrahydrofolate + 5'-Phosphoribosylglycinamide <=> Tetrahydrofolate + 5'-Phosphoribosyl-N-formylglycinamide (R04325, EC 2.1.2.2). Catalysed by phosphoribosylglycinamide formyltransferase 1: B5808_05075.
4) 5'-Phosphoribosyl-N-formylglycinamide => 2-(Formamido)-N1-(5'-phosphoribosyl)acetamidine. ATP + 5'-Phosphoribosyl-N-formylglycinamide + L-Glutamine + H2O <=> ADP + Orthophosphate + 2-(Formamido)-N1-(5'-phosphoribosyl)acetamidine + L-Glutamate (R04463, EC 6.3.5.3). Catalysed by phosphoribosylformylglycinamidine synthase subunit PurS: B5808_15120; phosphoribosylformylglycinamidine synthase subunit PurQ / glutaminase: B5808_15125; phosphoribosylformylglycinamidine synthase subunit PurL: B5808_16235.
5) 2-(Formamido)-N1-(5'-phosphoribosyl)acetamidine => Aminoimidazole ribotide. ATP + 2-(Formamido)-N1-(5'-phosphoribosyl)acetamidine <=> ADP + Orthophosphate + Aminoimidazole ribotide (R04208, EC 6.3.3.1). Catalysed by phosphoribosylformylglycinamidine cyclo-ligase: B5808_14810.
6) Aminoimidazole ribotide => 5-Carboxyamino-1-(5-phospho-D-ribosyl)imidazole. ATP + Aminoimidazole ribotide + HCO3- <=> ADP + Orthophosphate + 5-Carboxyamino-1-(5-phospho-D-ribosyl)imidazole (R07404, EC 6.3.4.18). Catalysed by 5-(carboxyamino)imidazole ribonucleotide synthase: B5808_12875.
7) 5-Carboxyamino-1-(5-phospho-D-ribosyl)imidazole <=> 1-(5-Phospho-D-ribosyl)-5-amino-4-imidazolecarboxylate (R07405, EC 5.4.99.18). Catalysed by 5-(carboxyamino)imidazole ribonucleotide mutase: B5808_12870.
8) 1-(5-Phospho-D-ribosyl)-5-amino-4-imidazolecarboxylate <=> 1-(5'-Phosphoribosyl)-5-amino-4-(N-succinocarboxamide)-imidazole. ATP + 1-(5-Phospho-D-ribosyl)-5-amino-4-imidazolecarboxylate + L-Aspartate <=> ADP + Orthophosphate + 1-(5'-Phosphoribosyl)-5-amino-4-(N-succinocarboxamide)-imidazole (R04591, EC 6.3.2.6). Catalysed by phosphoribosylaminoimidazole-succinocarboxamide synthase: B5808_14655.
9) 1-(5'-Phosphoribosyl)-5-amino-4-(N-succinocarboxamide)-imidazole <=> 1-(5'-Phosphoribosyl)-5-amino-4-imidazolecarboxamide. 1-(5'-Phosphoribosyl)-5-amino-4-(N-succinocarboxamide)-imidazole <=> Fumarate + 1-(5'-Phosphoribosyl)-5-amino-4-imidazolecarboxamide (R04559, EC 4.3.2.2). Catalysed by adenylosuccinate lyase: B5808_18890.
10) 1-(5'-Phosphoribosyl)-5-amino-4-imidazolecarboxamide => 1-(5'-Phosphoribosyl)-5-formamido-4-imidazolecarboxamide. 10-Formyltetrahydrofolate + 1-(5'-Phosphoribosyl)-5-amino-4-imidazolecarboxamide <=> Tetrahydrofolate + 1-(5'-Phosphoribosyl)-5-formamido-4-imidazolecarboxamide (R04560, EC 2.1.2.3). Catalysed by phosphoribosylaminoimidazolecarboxamide formyltransferase / IMP cyclohydrolase: B5808_05080.
11) 1-(5'-Phosphoribosyl)-5-formamido-4-imidazolecarboxamide <=> IMP. IMP + H2O <=> 1-(5'-Phosphoribosyl)-5-formamido-4-imidazolecarboxamide (R01127, EC 3.5.4.10). Catalysed by phosphoribosylaminoimidazolecarboxamide formyltransferase / IMP cyclohydrolase: B5808_05080.

## Guanine ribonucleotide biosynthesis, IMP => GDP,GTP (module M00050, complete in this genome)
1) IMP => Xanthosine 5'-phosphate. IMP + NAD+ + H2O <=> Xanthosine 5'-phosphate + NADH + H+ (R01130, EC 1.1.1.205). Catalysed by IMP dehydrogenase: B5808_04980, B5808_04990.
2) Xanthosine 5'-phosphate => GMP. ATP + Xanthosine 5'-phosphate + Ammonia <=> AMP + Diphosphate + GMP (R01230, EC 6.3.5.2). Catalysed by GMP synthase (glutamine-hydrolysing): B5808_03405, B5808_05020. Alternatively: ATP + Xanthosine 5'-phosphate + L-Glutamine + H2O <=> AMP + Diphosphate + GMP + L-Glutamate (R01231, EC 6.3.5.2). Catalysed by GMP synthase (glutamine-hydrolysing): B5808_03405, B5808_05020.
3) GMP <=> GDP. ATP + GMP <=> ADP + GDP (R00332, EC 2.7.4.8). Catalysed by guanylate kinase: B5808_09340.
4) GDP <=> GTP. ATP + GDP <=> ADP + GTP (R00330, EC 2.7.4.6). Catalysed by nucleoside-diphosphate kinase: B5808_07710.

## Adenine ribonucleotide biosynthesis, IMP => ADP,ATP (module M00049, complete in this genome)
1) IMP => N6-(1,2-Dicarboxyethyl)-AMP. GTP + IMP + L-Aspartate <=> GDP + Orthophosphate + N6-(1,2-Dicarboxyethyl)-AMP (R01135, EC 6.3.4.4). Catalysed by adenylosuccinate synthase: B5808_16340.
2) N6-(1,2-Dicarboxyethyl)-AMP => AMP. N6-(1,2-Dicarboxyethyl)-AMP <=> Fumarate + AMP (R01083, EC 4.3.2.2). Catalysed by adenylosuccinate lyase: B5808_18890.
3) AMP <=> ADP. ATP + AMP <=> 2 ADP (R00127, EC 2.7.4.3). Catalysed by adenylate kinase: B5808_04785.
4) ADP <=> ATP. ATP + NDP <=> ADP + Nucleoside triphosphate (R00331, EC 2.7.4.6). Catalysed by nucleoside-diphosphate kinase: B5808_07710.

## Deoxyribonucleotide biosynthesis, ADP/GDP/CDP/UDP => dATP/dGTP/dCTP/dUTP (module M00053, complete in this genome)
1) ADP => dADP. dADP + Thioredoxin disulfide + H2O <=> Thioredoxin + ADP (R02017, EC 1.17.4.1). Catalysed by ribonucleoside-diphosphate reductase alpha chain: B5808_13940; ribonucleoside-diphosphate reductase beta chain: B5808_13935.
2) dADP <=> dATP. ATP + dADP <=> ADP + dATP (R01137, EC 2.7.4.6). Catalysed by nucleoside-diphosphate kinase: B5808_07710.
3) New starting compound: GDP => dGDP. dGDP + Thioredoxin disulfide + H2O <=> GDP + Thioredoxin (R02019, EC 1.17.4.1). Catalysed by ribonucleoside-diphosphate reductase alpha chain: B5808_13940; ribonucleoside-diphosphate reductase beta chain: B5808_13935.
4) dGDP <=> dGTP. ATP + dGDP <=> ADP + dGTP (R01857, EC 2.7.4.6). Catalysed by nucleoside-diphosphate kinase: B5808_07710.
5) New starting compound: CDP => dCDP. dCDP + Thioredoxin disulfide + H2O <=> Thioredoxin + CDP (R02024, EC 1.17.4.1). Catalysed by ribonucleoside-diphosphate reductase alpha chain: B5808_13940; ribonucleoside-diphosphate reductase beta chain: B5808_13935.
6) dCDP => dCTP. ATP + dCDP <=> ADP + dCTP (R02326, EC 2.7.4.6). Catalysed by nucleoside-diphosphate kinase: B5808_07710.
7) New starting compound: UDP => dUDP. dUDP + Thioredoxin disulfide + H2O <=> Thioredoxin + UDP (R02018, EC 1.17.4.1). Catalysed by ribonucleoside-diphosphate reductase alpha chain: B5808_13940; ribonucleoside-diphosphate reductase beta chain: B5808_13935.
8) dUDP => dUTP. ATP + dUDP <=> ADP + dUTP (R02331, EC 2.7.4.6). Catalysed by nucleoside-diphosphate kinase: B5808_07710.

## Purine degradation, xanthine => urea (module M00546, partly present)
1) Xanthine => Urate. Reaction R02103 or R02107. No gene is listed for this step.
2) Urate => 5-Hydroxyisourate. Urate + Oxygen + H2O <=> 5-Hydroxyisourate + Hydrogen peroxide (R02106, EC 1.7.3.3). Catalysed by urate oxidase: B5808_11810. Alternatively: Urate + NADH + H+ + Oxygen <=> 5-Hydroxyisourate + NAD+ + H2O (R09514, EC 1.14.13.113). Catalysed by FAD-dependent urate hydroxylase: B5808_14970.
3) 5-Hydroxyisourate => 5-Hydroxy-2-oxo-4-ureido-2,5-dihydro-1H-imidazole-5-carboxylate. 5-Hydroxyisourate + H2O <=> 5-Hydroxy-2-oxo-4-ureido-2,5-dihydro-1H-imidazole-5-carboxylate (R06601, EC 3.5.2.17). Catalysed by 5-hydroxyisourate hydrolase: B5808_11815.
4) 5-Hydroxy-2-oxo-4-ureido-2,5-dihydro-1H-imidazole-5-carboxylate => (S)-Allantoin. 5-Hydroxy-2-oxo-4-ureido-2,5-dihydro-1H-imidazole-5-carboxylate <=> (S)-Allantoin + CO2 (R06604, EC 4.1.1.97). Catalysed by 2-oxo-4-hydroxy-4-carboxy-5-ureidoimidazoline decarboxylase: B5808_11820.
5) (S)-Allantoin <=> Allantoate. (S)-Allantoin + H2O <=> Allantoate (R02425, EC 3.5.2.5). Catalysed by allantoinase: B5808_11805.
6) Allantoate <=> Urea. Reaction R02422. No gene is listed for this step.

## Adenine ribonucleotide degradation, AMP => Urate (module M00958, partly present)
1) AMP => IMP. Reaction R00181. No gene is listed for this step.
2) IMP => Inosine. IMP + H2O <=> Inosine + Orthophosphate (R01126, EC 3.1.3.5). Catalysed by 5'-nucleotidase: B5808_15110; 5'-nucleotidase: B5808_16480.
3) From the substrate of step 1: AMP => Adenosine. AMP + H2O <=> Adenosine + Orthophosphate (R00183, EC 3.1.3.5). Catalysed by 5'-nucleotidase: B5808_15110; 5'-nucleotidase: B5808_16480.
4) Adenosine => Inosine. Adenosine + H2O <=> Inosine + Ammonia (R01560, EC 3.5.4.4). Catalysed by adenosine deaminase: B5808_12970, B5808_15740.
5) Inosine <=> Hypoxanthine. Inosine + Orthophosphate <=> Hypoxanthine + alpha-D-Ribose 1-phosphate (R01863, EC 2.4.2.1). Catalysed by purine-nucleoside phosphorylase: B5808_12940; purine-nucleoside phosphorylase: B5808_15735.
6) Hypoxanthine => Xanthine. Reaction R01768 or R01769. No gene is listed for this step.
7) Xanthine => Urate. Reaction R02103 or R02107. No gene is listed for this step.

## Guanine ribonucleotide degradation, GMP => Urate (module M00959, partly present)
1) GMP => Guanosine. GMP + H2O <=> Guanosine + Orthophosphate (R01227, EC 3.1.3.5). Catalysed by 5'-nucleotidase: B5808_15110; 5'-nucleotidase: B5808_16480.
2) Guanosine <=> Guanine. Guanosine + Orthophosphate <=> Guanine + alpha-D-Ribose 1-phosphate (R02147, EC 2.4.2.1). Catalysed by purine-nucleoside phosphorylase: B5808_12940; purine-nucleoside phosphorylase: B5808_15735.
3) Guanine => Xanthine. Guanine + H2O <=> Xanthine + Ammonia (R01676, EC 3.5.4.3). Catalysed by guanine deaminase: B5808_16225.
4) Xanthine => Urate. Reaction R02103 or R02107. No gene is listed for this step.

## Further reactions
  D-Ribose 5-phosphate => 5-Phospho-alpha-D-ribose 1-diphosphate. ATP + D-Ribose 5-phosphate <=> AMP + 5-Phospho-alpha-D-ribose 1-diphosphate (R01049, EC 2.7.6.1). Catalysed by ribose-phosphate pyrophosphokinase: B5808_05995.
  1-(5'-Phosphoribosyl)-5-amino-4-imidazolecarboxamide <=> 5-Amino-4-imidazolecarboxyamide. 1-(5'-Phosphoribosyl)-5-amino-4-imidazolecarboxamide + Diphosphate <=> 5-Amino-4-imidazolecarboxyamide + 5-Phospho-alpha-D-ribose 1-diphosphate (R04378, EC 2.4.2.7). Catalysed by adenine phosphoribosyltransferase: B5808_05965.
  Hypoxanthine => IMP. IMP + Diphosphate <=> Hypoxanthine + 5-Phospho-alpha-D-ribose 1-diphosphate (R01132, EC 2.4.2.8). Catalysed by hypoxanthine phosphoribosyltransferase: B5808_04140.
  Adenine <=> Deoxyadenosine. Deoxyadenosine + Orthophosphate <=> Adenine + 2-Deoxy-D-ribose 1-phosphate (R02557, EC 2.4.2.1). Catalysed by purine-nucleoside phosphorylase: B5808_12940; purine-nucleoside phosphorylase: B5808_15735.
  dAMP <=> dADP. ATP + dAMP <=> ADP + dADP (R01547, EC 2.7.4.3). Catalysed by adenylate kinase: B5808_04785.
  dAMP <=> Deoxyadenosine. dAMP + H2O <=> Deoxyadenosine + Orthophosphate (R02088, EC 3.1.3.5). Catalysed by 5'-nucleotidase: B5808_15110; 5'-nucleotidase: B5808_16480.
  Deoxyadenosine => Deoxyinosine. Deoxyadenosine + H2O <=> Deoxyinosine + Ammonia (R02556, EC 3.5.4.4). Catalysed by adenosine deaminase: B5808_12970, B5808_15740.
  Deoxyinosine <=> Hypoxanthine. Deoxyinosine + Orthophosphate <=> Hypoxanthine + 2-Deoxy-D-ribose 1-phosphate (R02748, EC 2.4.2.1). Catalysed by purine-nucleoside phosphorylase: B5808_12940; purine-nucleoside phosphorylase: B5808_15735.
  AMP <=> Adenine. AMP + Diphosphate <=> Adenine + 5-Phospho-alpha-D-ribose 1-diphosphate (R00190, EC 2.4.2.7). Catalysed by adenine phosphoribosyltransferase: B5808_05965.
  Inosine => Hypoxanthine. Inosine + H2O <=> Hypoxanthine + D-Ribose (R01770, EC 3.2.2.2). Catalysed by inosine/uridine nucleosidase: rihB (B5808_12990).
  Adenosine <=> Adenine. Adenosine + Orthophosphate <=> Adenine + alpha-D-Ribose 1-phosphate (R01561, EC 2.4.2.1). Catalysed by purine-nucleoside phosphorylase: B5808_12940; purine-nucleoside phosphorylase: B5808_15735.
  Xanthine => Xanthosine 5'-phosphate. Xanthosine 5'-phosphate + Diphosphate <=> Xanthine + 5-Phospho-alpha-D-ribose 1-diphosphate (R02142, EC 2.4.2.8). Catalysed by hypoxanthine phosphoribosyltransferase: B5808_04140.
  Xanthosine 5'-phosphate => Xanthosine. Xanthosine 5'-phosphate + H2O <=> Xanthosine + Orthophosphate (R02719, EC 3.1.3.5). Catalysed by 5'-nucleotidase: B5808_15110; 5'-nucleotidase: B5808_16480.
  Xanthosine <=> Xanthine. Xanthosine + Orthophosphate <=> Xanthine + alpha-D-Ribose 1-phosphate (R02297, EC 2.4.2.1). Catalysed by purine-nucleoside phosphorylase: B5808_12940; purine-nucleoside phosphorylase: B5808_15735.
  Allantoate => (S)-Ureidoglycine. Allantoate + H2O <=> (S)-Ureidoglycine + Ammonia + CO2 (R02423, EC 3.5.3.9). Catalysed by allantoate deiminase: B5808_11840.
  (S)-Ureidoglycine => Glycine + Oxalureate. (S)-Ureidoglycine + Glyoxylate <=> Glycine + Oxalureate (R10908, EC 2.6.1.112). Catalysed by (S)-ureidoglycine---glyoxylate transaminase: B5808_11845.
  ADP => P1,P4-Bis(5'-adenosyl)tetraphosphate. ADP + ATP <=> Orthophosphate + P1,P4-Bis(5'-adenosyl)tetraphosphate (R00126, EC 2.7.7.53). Catalysed by ATP adenylyltransferase: B5808_09520.
  3',5'-Cyclic AMP => AMP. 3',5'-Cyclic AMP + H2O <=> AMP (R00191, EC 3.1.4.53). Catalysed by 3',5'-cyclic-AMP phosphodiesterase: B5808_04340, B5808_06110.
  GMP => IMP. IMP + Ammonia + NADP+ <=> GMP + NADPH + H+ (R01134, EC 1.7.1.7). Catalysed by GMP reductase: B5808_10600.
  Guanine => GMP. GMP + Diphosphate <=> Guanine + 5-Phospho-alpha-D-ribose 1-diphosphate (R01229, EC 2.4.2.8). Catalysed by hypoxanthine phosphoribosyltransferase: B5808_04140.
  dGTP => dGMP. dGTP + H2O <=> dGMP + Diphosphate (R01855, EC 3.6.1.-). Catalysed by XTP/dITP diphosphohydrolase: B5808_10710.
  dGMP <=> Deoxyguanosine. dGMP + H2O <=> Deoxyguanosine + Orthophosphate (R01968, EC 3.1.3.5). Catalysed by 5'-nucleotidase: B5808_15110; 5'-nucleotidase: B5808_16480.
  dGMP <=> dGDP. ATP + dGMP <=> ADP + dGDP (R02090, EC 2.7.4.8). Catalysed by guanylate kinase: B5808_09340.
  N6-Succino-2-amino-2'-deoxyadenylate => dZMP. N6-Succino-2-amino-2'-deoxyadenylate <=> dZMP + Fumarate (R12851, EC 4.3.2.2). Catalysed by adenylosuccinate lyase: B5808_18890.
  dZMP => dZDP. dZMP + ATP <=> dZDP + ADP (R12852, EC 2.7.4.8). Catalysed by guanylate kinase: B5808_09340.
  dZDP => dZTP. dZDP + ATP <=> dZTP + ADP (R12853, EC 2.7.4.6). Catalysed by nucleoside-diphosphate kinase: B5808_07710.
  Deoxyguanosine <=> Guanine. Deoxyguanosine + Orthophosphate <=> Guanine + 2-Deoxy-D-ribose 1-phosphate (R01969, EC 2.4.2.1). Catalysed by purine-nucleoside phosphorylase: B5808_12940; purine-nucleoside phosphorylase: B5808_15735.
  dGTP => Deoxyguanosine. dGTP + H2O <=> Deoxyguanosine + Triphosphate (R01856, EC 3.1.5.1). Catalysed by dGTPase: B5808_10070, B5808_16595.
  GTP => Guanosine 3'-diphosphate 5'-triphosphate. ATP + GTP <=> AMP + Guanosine 3'-diphosphate 5'-triphosphate (R00429, EC 2.7.6.5). Catalysed by GTP diphosphokinase / guanosine-3',5'-bis(diphosphate) 3'-diphosphatase: B5808_09470.
  Guanosine 3'-diphosphate 5'-triphosphate <=> Guanosine 3',5'-bis(diphosphate). Guanosine 3'-diphosphate 5'-triphosphate + H2O <=> Guanosine 3',5'-bis(diphosphate) + Orthophosphate (R03409, EC 3.6.1.11, 3.6.1.40). Catalysed by exopolyphosphatase / guanosine-5'-triphosphate,3'-diphosphate pyrophosphatase: B5808_14140.
  Guanosine 3',5'-bis(diphosphate) <=> GDP. Guanosine 3',5'-bis(diphosphate) + H2O <=> GDP + Diphosphate (R00336, EC 3.1.7.2). Catalysed by GTP diphosphokinase / guanosine-3',5'-bis(diphosphate) 3'-diphosphatase: B5808_09470.
  IDP <=> ITP. ATP + IDP <=> ADP + ITP (R00722, EC 2.7.4.6). Catalysed by nucleoside-diphosphate kinase: B5808_07710.
  ITP => IMP. ITP + H2O <=> IMP + Diphosphate (R00720, EC 3.6.1.66). Catalysed by XTP/dITP diphosphohydrolase: B5808_10710.
  alpha-D-Ribose 1-phosphate <=> D-Ribose 5-phosphate (R01057, EC 5.4.2.2). Catalysed by phosphoglucomutase: B5808_03070.
  XTP => Xanthosine 5'-phosphate. XTP + H2O <=> Xanthosine 5'-phosphate + Diphosphate (R02720, EC 3.6.1.66). Catalysed by XTP/dITP diphosphohydrolase: B5808_10710.
  dIDP <=> dITP. ATP + dIDP <=> ADP + dITP (R03530, EC 2.7.4.6). Catalysed by nucleoside-diphosphate kinase: B5808_07710.
  dITP => 2'-Deoxyinosine 5'-phosphate. dITP + H2O <=> 2'-Deoxyinosine 5'-phosphate + Diphosphate (R03531, EC 3.6.1.66). Catalysed by XTP/dITP diphosphohydrolase: B5808_10710.
  Adenylyl sulfate => P1,P4-Bis(5'-adenosyl)tetraphosphate. Adenylyl sulfate + ATP <=> Sulfate + P1,P4-Bis(5'-adenosyl)tetraphosphate (R01618, EC 2.7.7.53). Catalysed by ATP adenylyltransferase: B5808_09520.

## Compounds on the reference map, across all species
ATP; ADP; CO2; Ammonia; AMP; GDP; Glycine; DNA; GTP; RNA; Glyoxylate; 3'-Phosphoadenylyl sulfate; Adenosine 3',5'-bisphosphate; Sulfate; L-Glutamine; ITP; Urea; IDP; D-Ribose 5-phosphate; 5-Phospho-alpha-D-ribose 1-diphosphate; IMP; dATP; GMP; Adenine; Carbamoyl phosphate; dADP; Oxalate; Adenosine; Adenylyl sulfate; Guanine; Hypoxanthine; dGTP; HCO3-; Inosine; ADP-ribose; Deoxyguanosine; dAMP; dGDP; dGMP; Urate; Xanthine; Guanosine; Allantoate; Deoxyadenosine; 3',5'-Cyclic AMP; (S)-Ureidoglycolate; alpha-D-Ribose 1-phosphate; Xanthosine 5'-phosphate; XTP; Oxalureate; 3',5'-Cyclic GMP; Guanosine 3',5'-bis(diphosphate); P1,P4-Bis(5'-adenosyl)tetraphosphate; P1,P4-Bis(5'-guanosyl) tetraphosphate; dIDP; dITP; 3'-AMP; Oxamate; Xanthosine; (S)-Ureidoglycine; (R)(-)-Allantoin; (S)-Allantoin; 2',3'-Cyclic AMP; N-Formiminoglycine; 5-Phosphoribosylamine; Aminoimidazole ribotide; Adenosine tetraphosphate; Inosine 5'-tetraphosphate; N6-(1,2-Dicarboxyethyl)-AMP; 5'-Phosphoribosylglycinamide; 5-Amino-4-imidazolecarboxyamide; 5'-Phosphoribosyl-N-formylglycinamide; P1,P4-Bis(5'-xanthosyl) tetraphosphate; Guanosine 3'-diphosphate 5'-triphosphate; 2-(Formamido)-N1-(5'-phosphoribosyl)acetamidine; 1-(5'-Phosphoribosyl)-5-amino-4-imidazolecarboxamide; 1-(5'-Phosphoribosyl)-5-formamido-4-imidazolecarboxamide; 1-(5-Phospho-D-ribosyl)-5-amino-4-imidazolecarboxylate; 1-(5'-Phosphoribosyl)-5-amino-4-(N-succinocarboxamide)-imidazole; 5-Aminoimidazole; Deoxyinosine; Urate-3-ribonucleoside; 5-Ureido-4-imidazole carboxylate; 5-Amino-4-imidazole carboxylate; Acetyl adenylate; Guanosine 3'-phosphate; 2',3'-Cyclic GMP; Imidazolone; 2'-Deoxyinosine 5'-phosphate; P1,P3-Bis(5'-adenosyl) triphosphate; 5'-Benzoylphosphoadenosine; 5'-Butyrylphosphoinosine; 5-Hydroxyisourate; 5-Hydroxy-2-oxo-4-ureido-2,5-dihydro-1H-imidazole-5-carboxylate; 5-Carboxyamino-1-(5-phospho-D-ribosyl)imidazole; N6-Succino-2-amino-2'-deoxyadenylate; dZMP; dZDP; dZTP; 8-Hydroxyadenine; 2,8-Dihydroxyadenine

## Modules complete in this genome
  De novo purine biosynthesis, PRPP + glutamine => IMP (M00048)
  Adenine ribonucleotide biosynthesis, IMP => ADP,ATP (M00049)
  Guanine ribonucleotide biosynthesis, IMP => GDP,GTP (M00050)
  Deoxyribonucleotide biosynthesis, ADP/GDP/CDP/UDP => dATP/dGTP/dCTP/dUTP (M00053)
  PRPP biosynthesis, ribose-5P => PRPP (M00005)

## Related pathways
  Pentose phosphate pathway; Arginine biosynthesis; Alanine, aspartate and glutamate metabolism; Glycine, serine and threonine metabolism; Histidine metabolism; Glyoxylate and dicarboxylate metabolism; Thiamine metabolism; Riboflavin metabolism; Folate biosynthesis
